# Mismatch repair - Listeria monocytogenes L312 (serotype 4b)
KEGG pathway lmol03430
Organism: Listeria monocytogenes L312 (serotype 4b) (Prokaryotes > Bacteria > Bacilli > Listeria)
Projected from a reference pathway through KEGG orthologs, so not all of it need apply to this organism.
Class: Genetic Information Processing > Replication and repair

## Genes
- mutS (LMOL312_1401): DNA mismatch repair protein [K03555]
- LMOL312_1219: DNA mismatch repair protein [K07456]
- mutL (LMOL312_1402): DNA mismatch repair protein [K03572]
- pcrA (LMOL312_1766): ATP-dependent DNA helicase [K03657; EC 5.6.2.4]
- xseA (LMOL312_1357): exodeoxyribonuclease VII, large subunit [K03601; EC 3.1.11.6]
- xseB (LMOL312_1358): exodeoxyribonuclease VII, small subunit [K03602; EC 3.1.11.6]
- recJ (LMOL312_1523): single-stranded-DNA-specific exonuclease [K07462; EC 3.1.-.-]
- ssb-1 (LMOL312_0053): single-strand binding protein [K03111]
- ssb-2 (LMOL312_2483): single-strand binding protein [K03111]
- dnaE (LMOL312_1574): DNA polymerase III, alpha subunit [K02337; EC 2.7.7.7]
- polC (LMOL312_1316): DNA polymerase III, alpha chain, Gram-positive type [K03763; EC 2.7.7.7]
- dnaN (LMOL312_0002): DNA polymerase III, beta subunit [K02338; EC 2.7.7.7]
- dnaX (LMOL312_2670): DNA polymerase III, gamma and tau subunits [K02343; EC 2.7.7.7]
- holA (LMOL312_1479): DNA polymerase III, delta subunit [K02340; EC 2.7.7.7]
- holB (LMOL312_0164): DNA polymerase III, delta subunit [K02341; EC 2.7.7.7]
- ligA (LMOL312_1765): DNA ligase, NAD-dependent [K01972; EC 6.5.1.2]
